RNA biosynthesis > RNA polymerase II-dependent transcription > transcription termination > R-loop removal > type-1A topoisomerase (TOP3b)
Coffea canephora, MapMan bin assignment (PLAZA 5.0)

Identifier: 15.3.6.2.3
Parent bin: RNA biosynthesis > RNA polymerase II-dependent transcription > transcription termination > R-loop removal

Genes assigned to this bin (1):
- Cc03_g09640
